6-hydroxymethyl-dihydropterin diphosphate biosynthesis I

Organism: Oryza rufipogon
Source: OrufipogonCyc enzyme list, placed on PMN pathways by enzyme name (computationally predicted pathway/genome database)

Identifier: PWY-6147
Pathway class: 6-Hydroxymethyl-Dihydropterin Diphosphate Biosynthesis
Evidence in the reference record: experimental

Summary (from the reference record of this pathway):
6-hydroxymethyl-dihydropterin diphosphate is the pterin precursor for the biosynthesis of several important cofactors, including tetrahydrofolate, methanopterin and sarcinapterin. This pterin is synthesized from GTP in a pathway that starts with GTP cyclohydrolase I, which converts GTP into 7,8-dihydroneopterin triphosphate. The triphosphate motif is removed by process that is still not completely understood, and the resulting 7,8-dihydro-D-neopterin is converted to 6-hydroxymethyl-7,8-dihydropterin by dihydroneopterin aldolase (FolB). In plants the pterin moiety is formed from GTP in the cytosol.

Reaction steps:
1. GTP + H2O => H+ + formate + 7,8-dihydroneopterin 3'-triphosphate (EC 3.5.4.16; GTP-CYCLOHYDRO-I-RXN)
   enzyme: GTP cyclohydrolase I, encoded by ORUFI04G30110
2. 7,8-dihydroneopterin 3'-triphosphate + H2O => H+ + 7,8-dihydroneopterin 3'-phosphate + diphosphate (EC 3.6.1.67; H2NEOPTERINP3PYROPHOSPHOHYDRO-RXN)
   no enzyme is linked to this step in the database
3. 7,8-dihydroneopterin 3'-phosphate + H2O => D-erythro-7,8-dihydroneopterin + phosphate (EC 3.6.1; DIHYDRONEOPTERIN-MONO-P-DEPHOS-RXN)
   no enzyme is linked to this step in the database
4. D-erythro-7,8-dihydroneopterin => glycolaldehyde + 6-(hydroxymethyl)-7,8-dihydropterin (EC 4.1.2.25; H2NEOPTERINALDOL-RXN)
   enzyme: dihydroneopterin aldolase, encoded by ORUFI10G16460, ORUFI08G25770, ORUFI06G03630
5. 6-(hydroxymethyl)-7,8-dihydropterin + ATP => H+ + (7,8-dihydropterin-6-yl)methyl diphosphate + AMP (EC 2.7.6.3; H2PTERIDINEPYROPHOSPHOKIN-RXN)
   enzyme: 2-amino-4-hydroxy-6-hydroxymethyldihydropteridine diphosphokinase, encoded by ORUFI07G23410, ORUFI03G26150

Genes (6): ORUFI04G30110, ORUFI10G16460, ORUFI08G25770, ORUFI06G03630, ORUFI07G23410, ORUFI03G26150
